CoA synthesis in Lelliottia amnigena
Subsystem of Lelliottia_amnigena_S22_bc22_testmultiplegenomes (TheMEMOLab/SalmonMicrobialGenomeAtlas_SMGA), a genome-scale metabolic model of Lelliottia amnigena. It holds 12 reactions and 11 genes.

reaction | equation | compartment | EC | gene rule | PMID
3-methyl-2-oxobutanoate hydroxymethyltransferase | 3-methyl-2-oxobutanoate + H2O + 5,10-Methylenetetrahydrofolate => 2-Dehydropantoate + 5,6,7,8-Tetrahydrofolate | cytosol | 2.1.2.11 | Lelliottia_amnigena_S22_bc22__testmultiplegenomes.RAST.CDS.1559 | -
2 dehydropantoate 2 reductase | 2-Dehydropantoate + H+ + NADPH <=> NADP+ + (R)-Pantoate | cytosol | - | Lelliottia_amnigena_S22_bc22__testmultiplegenomes.RAST.CDS.1378 or Lelliottia_amnigena_S22_bc22__testmultiplegenomes.RAST.CDS.4555 or Lelliottia_amnigena_S22_bc22__testmultiplegenomes.RAST.CDS.4554 | -
pantothenate synthase | beta-alanine + ATP + (R)-Pantoate => AMP + H+ + (R)-Pantothenate + Diphosphate | cytosol | 6.3.2.1 | Lelliottia_amnigena_S22_bc22__testmultiplegenomes.RAST.CDS.1560 | -
Pantothenate Kinase | ATP + (R)-Pantothenate => D-4-Phosphopantothenate + ADP + H+ | cytosol | 2.7.1.33 | Lelliottia_amnigena_S22_bc22__testmultiplegenomes.RAST.CDS.2126 | -
Phosphopantothenate-Cysteine Ligase | D-4-Phosphopantothenate + ATP + L-cysteine => N-((R)-4-Phosphopantothenoyl)-L-cysteine + AMP + H+ + Diphosphate | cytosol | 6.3.2, 6.3.2.5 | Lelliottia_amnigena_S22_bc22__testmultiplegenomes.RAST.CDS.2229 | -
Phosphopantothenoylcysteine Decarboxylase | N-((R)-4-Phosphopantothenoyl)-L-cysteine + H+ => CO2 + Pantetheine 4-phosphate | cytosol | 4.1.1.36 | Lelliottia_amnigena_S22_bc22__testmultiplegenomes.RAST.CDS.2229 | -
Phosphopantetheine Adenylyltransferase (Ec 2.7.7.3) | ATP + H+ + Pantetheine 4-phosphate => Dephospho-CoA + Diphosphate | cytosol | - | Lelliottia_amnigena_S22_bc22__testmultiplegenomes.RAST.CDS.2223 | -
Dephospho Coenzyme A Kinase | ATP + Dephospho-CoA => ADP + CoA + H+ | cytosol | 2.7.1.24 | Lelliottia_amnigena_S22_bc22__testmultiplegenomes.RAST.CDS.1597 | -
ATP:Pantothenate 4-Phosphotransferase | ATP + pantetheine <=> ADP + H+ + Pantetheine 4-phosphate | cytosol | - | Lelliottia_amnigena_S22_bc22__testmultiplegenomes.RAST.CDS.2126 | -
(R)-4-Phosphopantothenate:L-Cysteine Ligase Ec:6.3.2.5 | D-4-Phosphopantothenate + CTP + L-cysteine => N-((R)-4-Phosphopantothenoyl)-L-cysteine + CMP + H+ + Diphosphate | cytosol | - | Lelliottia_amnigena_S22_bc22__testmultiplegenomes.RAST.CDS.2229 | -
acyl-carrier protein synthase | apoprotein + CoA => acyl carrier protein + H+ + adenosine 3,5-bismonophosphate(4-) | cytosol | 2.7.8.7 | Lelliottia_amnigena_S22_bc22__testmultiplegenomes.RAST.CDS.3661 | -
[acyl-carrier-protein] phosphodiesterase | acyl carrier protein + H2O => apoprotein + H+ + Pantetheine 4-phosphate | cytosol | 3.1.4.14 | Lelliottia_amnigena_S22_bc22__testmultiplegenomes.RAST.CDS.1398 | -